Adenosylcobalamin biosynthesis in Noviherbaspirillum sedimenti

Class: Cofactor biosynthesis. Proteins placed by automatic annotation (unreviewed entries).

Sub-pathway: adenosylcobalamin from cob(II)yrinate a,c-diamide
Step 2 of 7: corrinoid adenosyltransferase (EC 2.5.1.17). Genes: cobO (D3878_01135, A0A3A3G1J8)
  2 cob(II)alamin + reduced [electron-transfer flavoprotein] + 2 ATP = 2 adenosylcob(III)alamin + 2 triphosphate + oxidized [electron-transfer flavoprotein] + 3 H(+) [RHEA:28671]
  2 cob(II)yrinate a,c diamide + reduced [electron-transfer flavoprotein] + 2 ATP = 2 adenosylcob(III)yrinate a,c-diamide + 2 triphosphate + oxidized [electron-transfer flavoprotein] + 3 H(+) [RHEA:11528]
Step 5 of 7: adenosylcobinamide-phosphate guanylyltransferase (EC 2.7.7.62); adenosylcobinamide kinase (EC 2.7.1.156). Genes: D3878_01115 (A0A3A3FVX5)
  adenosylcob(III)inamide phosphate + GTP + H(+) = adenosylcob(III)inamide-GDP + diphosphate [RHEA:22712]
  adenosylcob(III)inamide + GTP = adenosylcob(III)inamide phosphate + GDP + H(+) [RHEA:15765]
  adenosylcob(III)inamide + ATP = adenosylcob(III)inamide phosphate + ADP + H(+) [RHEA:15769]
Step 7 of 7: adenosylcobinamide-GDP ribazoletransferase (EC 2.7.8.26). Genes: cobS (D3878_07620, A0A3A3G0M1)
  alpha-ribazole + adenosylcob(III)inamide-GDP = adenosylcob(III)alamin + GMP + H(+) [RHEA:16049]
  alpha-ribazole 5'-phosphate + adenosylcob(III)inamide-GDP = adenosylcob(III)alamin 5'-phosphate + GMP + H(+) [RHEA:23560]

Not placed at a step:
Other members. Genes: cobD (D3878_01145, A0A3A3FVX4), cobQ (D3878_01155, A0A3A3FYB1), cobD (D3878_22185, A0A3A3G820)
